AGORA2 Stenotrophomonas maltophilia ATCC 19867: Alanine and aspartate metabolism
Organism: Stenotrophomonas maltophilia ATCC 19867
12 reactions and 17 genes.

- L-alanine <=> D-alanine in the cytosol. Alanine Racemase (EC 5.1.1.1), encoded by 1279018.3.1234.peg.
- 2 D-alanine + ATP => ADP + D-Alanyl-D-alanine + H+ + phosphate in the cytosol. D-alanine--D-alanine ligase (EC 6.3.2.4), no gene assigned.
- D-alanine + FAD + H2O => FADH2 + Ammonium + Pyruvate in the cytosol. D-Amino acid dehydrogenase (EC 1.4.99.1), encoded by G370_RS0112620 or G370_RS0112620 [WP_019660919.1].
- 2-methyl-3-oxopropanoate + L-alanine <=> (S)-3-aminoisobutyric acid + Pyruvate in the cytosol. ala-L[c]:3-oxopropanoate aminotransferase (EC 2.6.1.18), encoded by aptA [G370_RS0101790].
- N-acetyl-L-aspartate(2-) + H2O => Acetate + L-aspartate in the cytosol. N-Acetyl-L-Aspartate Amidohydrolase (EC 3.5.1.15), encoded by pncA [WP_019661859.1] or pncA [G370_RS0118135].
- L-aspartate + ATP + L-citrulline => AMP + N(omega)-(L-Arginino)succinate + H+ + Diphosphate in the cytosol. Argininosuccinate Synthase (EC 6.3.4.5), encoded by 1279018.3.1847_23.peg.
- N(omega)-(L-Arginino)succinate <=> L-arginine + Fumarate in the cytosol. Argininosuccinate Lyase (EC 4.3.2.1), encoded by 1279018.3.1742_25.peg or 1279018.3.1842_26.peg.
- L-aspartate + ATP + L-glutamine + H2O => AMP + L-asparagine + L-glutamate + H+ + Diphosphate in the cytosol. Asparagine Synthase (Glutamine-Hydrolysing) (EC 6.3.5.4), encoded by 1279018.3.1264_11.peg or 1279018.3.1753_11.peg or 1279018.3.3342_11.peg.
- L-asparagine + H+ + Hydroxylamine <=> L-Aspartylhydroxamate + Ammonium in the cytosol. L-Asparagine:hydroxylamine gamma-aspartyltransferase, encoded by G370_RS0107175 [WP_019659982.1].
- L-asparagine + H2O => L-aspartate + Ammonium in the cytosol. L-Asparagine Amidohydrolase / Cyanoamino Acid Metabolism / Nitrogen Metabolism Ec:3.5.1.1 Ec:3.5.1.38, encoded by 1279018.3.1082_15.peg or 1279018.3.1505_15.peg.
- L-aspartate => Fumarate + Ammonium in the cytosol. L-aspartase (EC 4.3.1.1), no gene assigned.
- 2-Oxoglutarate + L-aspartate <=> L-glutamate + Oxaloacetate in the cytosol. Aspartate Transaminase (EC 2.6.1.1), encoded by 1279018.3.3727.peg or 1279018.3.405.peg or 1279018.3.605.peg or 1279018.3.608.peg.